RNA processing > pre-mRNA splicing > U2-type-intron-specific major spliceosome > U4/U6 U5 small nuclear ribonucleoprotein particle (snRNP) > protein factor (SNU23)
Malus domestica, MapMan bin assignment (PLAZA 5.0)

Identifier: 16.2.1.5.2
Parent bin: RNA processing > pre-mRNA splicing > U2-type-intron-specific major spliceosome > U4/U6 U5 small nuclear ribonucleoprotein particle (snRNP)

Genes assigned to this bin (2):
- MD04G1195100
- MD12G1207200
